A KEGG organism pathway
Organism: Diaphorobacter nitroreducens (Prokaryotes > Bacteria > Betaproteobacteria > Diaphorobacter)
Derived from the reference map by orthology, which does not show that the pathway is active here.

[Reactions]
  2-(1,2-Epoxy-1,2-dihydrophenyl)acetyl-CoA <=> 2-Oxepin-2(3H)-ylideneacetyl-CoA (R09837, EC 5.3.3.18). Catalysed by 2-(1,2-epoxy-1,2-dihydrophenyl)acetyl-CoA isomerase: BA022_14235, BA022_14300.
  3-Oxo-5,6-dehydrosuberyl-CoA => 5-Carboxy-2-pentenoyl-CoA. 3-Oxo-5,6-dehydrosuberyl-CoA + CoA <=> 5-Carboxy-2-pentenoyl-CoA + Acetyl-CoA (R09839, EC 2.3.1.223). Catalysed by 2-(1,2-epoxy-1,2-dihydrophenyl)acetyl-CoA isomerase: BA022_14235, BA022_14300.
  5-Carboxy-2-pentenoyl-CoA => (3S)-3-Hydroxyadipyl-CoA. 5-Carboxy-2-pentenoyl-CoA + H2O <=> (3S)-3-Hydroxyadipyl-CoA (R06942, EC 4.2.1.17). Catalysed by enoyl-CoA hydratase: BA022_17760.
  (3S)-3-Hydroxyadipyl-CoA => 3-Oxoadipyl-CoA. (3S)-3-Hydroxyadipyl-CoA + NAD+ <=> 3-Oxoadipyl-CoA + NADH + H+ (R06941, EC 1.1.1.157, 1.1.1.35). Catalysed by 3-hydroxyacyl-CoA dehydrogenase: BA022_03905; 3-hydroxybutyryl-CoA dehydrogenase: BA022_03530, BA022_03820, BA022_03905, BA022_12535.
  Phenylpyruvate <=> L-Phenylalanine. L-Phenylalanine + 2-Oxoglutarate <=> Phenylpyruvate + L-Glutamate (R00694, EC 2.6.1.1, 2.6.1.57, 2.6.1.9). Catalysed by aspartate aminotransferase: BA022_14370; histidinol-phosphate aminotransferase: BA022_01070, BA022_11085; aromatic-amino-acid transaminase: BA022_05925.
  D-Phenylalanine => Phenylpyruvate. D-Phenylalanine + H2O + Quinone <=> Phenylpyruvate + Ammonia + Hydroquinone (R01374, EC 1.4.5.1). Catalysed by D-amino-acid dehydrogenase: BA022_07680, BA022_14480, BA022_16575.
  Phenylpyruvate => 2-Hydroxyphenylacetate. Phenylpyruvate + Oxygen <=> 2-Hydroxyphenylacetate + CO2 (R01372, EC 1.13.11.27). Catalysed by 4-hydroxyphenylpyruvate dioxygenase: BA022_12240.
  2-Phenylacetamide => Phenylacetic acid. 2-Phenylacetamide + H2O <=> Phenylacetic acid + Ammonia (R02540, EC 3.5.1.4). Catalysed by amidase: BA022_05970.
  L-Phenylalanine => L-Tyrosine. Tetrahydrobiopterin + L-Phenylalanine + Oxygen <=> Dihydrobiopterin + L-Tyrosine + H2O (R01795, EC 1.14.16.1). Catalysed by phenylalanine-4-hydroxylase: BA022_12250.

[Compounds on the reference map, across all species]
Pyruvate; Acetyl-CoA; Succinate; L-Phenylalanine; L-Tyrosine; Acetaldehyde; Succinyl-CoA; Fumarate; Phenylpyruvate; trans-Cinnamate; Benzoyl-CoA; Phenylacetyl-CoA; 2-Hydroxy-2,4-pentadienoate; Phenylacetaldehyde; 4-Hydroxyphenylacetate; 3-(2-Hydroxyphenyl)propanoate; trans-2-Hydroxycinnamate; alpha-Oxo-benzeneacetic acid; 3-Oxoadipyl-CoA; D-Phenylalanine; 2-Phenylacetamide; 2-Hydroxy-3-phenylpropenoate; N-Acetyl-L-phenylalanine; 4-Hydroxy-2-oxopentanoate; 3-(2,3-Dihydroxyphenyl)propanoate; Phenylacetylglutamine; 2-Hydroxy-6-oxonona-2,4-diene-1,9-dioate; Phenethylamine; 3-Hydroxyphenylacetate; Phenylacetylglycine; Phenyllactate; Phenylpropanoate; 2-Hydroxyphenylacetate; Phenylethyl alcohol; 2,6-Dihydroxyphenylacetate; Phenylacetic acid; 3-(3-Hydroxyphenyl)propanoic acid; cis-3-(Carboxy-ethyl)-3,5-cyclo-hexadiene-1,2-diol; trans-3-Hydroxycinnamate; cis-3-(3-Carboxyethenyl)-3,5-cyclohexadiene-1,2-diol; trans-2,3-Dihydroxycinnamate; 2-Hydroxy-6-ketononatrienedioate; 5-Carboxy-2-pentenoyl-CoA; (3S)-3-Hydroxyadipyl-CoA; Phenylglyoxylyl-CoA; 3-Oxo-5,6-dehydrosuberyl-CoA; 3-Oxo-5,6-dehydrosuberyl-CoA semialdehyde; 2-Oxepin-2(3H)-ylideneacetyl-CoA; 2-(1,2-Epoxy-1,2-dihydrophenyl)acetyl-CoA; Polyporic acid; Ascocorynin

Name of this pathway: Phenylalanine metabolism - Diaphorobacter nitroreducens
KEGG pathway dpy00360
Class: Metabolism > Amino acid metabolism

[Related pathways]
  Glycolysis / Gluconeogenesis; Citrate cycle (TCA cycle); Tyrosine metabolism; Benzoate degradation; Phenylalanine, tyrosine and tryptophan biosynthesis; Styrene degradation
